Pathway: Cysteine and methionine metabolism - Brevundimonas bullata
KEGG pathway bbul00270
Organism: Brevundimonas bullata (Prokaryotes > Bacteria > Alphaproteobacteria > Brevundimonas)
Derived from the reference map by orthology, which does not show that the pathway is active here.
Class: Metabolism > Amino acid metabolism

Methionine biosynthesis, aspartate => homoserine => methionine (module M00017, complete in this genome)
(1) L-Aspartate => 4-Phospho-L-aspartate. ATP + L-Aspartate <=> ADP + 4-Phospho-L-aspartate (R00480, EC 2.7.2.4). Catalysed by aspartate kinase: U0030_13625.
(2) 4-Phospho-L-aspartate => L-Aspartate 4-semialdehyde. L-Aspartate 4-semialdehyde + Orthophosphate + NADP+ <=> 4-Phospho-L-aspartate + NADPH + H+ (R02291, EC 1.2.1.11). Catalysed by aspartate-semialdehyde dehydrogenase: U0030_16395.
(3) L-Aspartate 4-semialdehyde <=> L-Homoserine. L-Homoserine + NAD+ <=> L-Aspartate 4-semialdehyde + NADH + H+ (R01773, EC 1.1.1.3). Catalysed by homoserine dehydrogenase: U0030_02995. Alternatively: L-Homoserine + NADP+ <=> L-Aspartate 4-semialdehyde + NADPH + H+ (R01775, EC 1.1.1.3). Catalysed by homoserine dehydrogenase: U0030_02995.
(4) L-Homoserine <=> O-Succinyl-L-homoserine. Succinyl-CoA + L-Homoserine <=> CoA + O-Succinyl-L-homoserine (R01777, EC 2.3.1.46). Catalysed by homoserine O-acetyltransferase/O-succinyltransferase: U0030_02990.
(5) O-Succinyl-L-homoserine => L-Cystathionine. O-Succinyl-L-homoserine + L-Cysteine <=> L-Cystathionine + Succinate (R03260, EC 2.5.1.48). Catalysed by cystathionine gamma-synthase: metB (U0030_02985).
(6) From the product of step 3: L-Homoserine => O-Phospho-L-homoserine. Reaction R01771. No gene is listed for this step.
(7) O-Phospho-L-homoserine => L-Cystathionine. Reaction R13363. No gene is listed for this step.
(8) L-Cystathionine => L-Homocysteine. L-Cystathionine + H2O <=> L-Homocysteine + Ammonia + Pyruvate (R01286, EC 4.4.1.13). Catalysed by cysteine-S-conjugate beta-lyase: metC (U0030_08250).
(9) L-Homocysteine => L-Methionine. 5-Methyltetrahydrofolate + L-Homocysteine <=> Tetrahydrofolate + L-Methionine (R00946, EC 2.1.1.13). Catalysed by 5-methyltetrahydrofolate--homocysteine methyltransferase: U0030_09880, metH (U0030_09890).

Methionine degradation (module M00035, complete in this genome)
(1) L-Methionine => S-Adenosyl-L-methionine. Orthophosphate + Diphosphate + S-Adenosyl-L-methionine <=> ATP + L-Methionine + H2O (R00177, EC 2.5.1.6). Catalysed by S-adenosylmethionine synthetase: metK (U0030_16025).
(2) S-Adenosyl-L-methionine => S-Adenosyl-L-homocysteine. S-Adenosyl-L-methionine + DNA cytosine <=> S-Adenosyl-L-homocysteine + 5-Methylcytosine in DNA (R04858, EC 2.1.1.37). Catalysed by DNA (cytosine-5)-methyltransferase 1: U0030_13200.
(3) S-Adenosyl-L-homocysteine => L-Homocysteine. S-Adenosyl-L-homocysteine + H2O <=> Adenosine + L-Homocysteine (R00192, EC 3.13.2.1). Catalysed by adenosylhomocysteinase: ahcY (U0030_14040).
(4) L-Serine + L-Homocysteine => L-Cystathionine. L-Serine + L-Homocysteine <=> L-Cystathionine + H2O (R01290, EC 4.2.1.22). Catalysed by cystathionine beta-synthase: U0030_05130.

Further reactions
5'-Methylthioadenosine => 5-Methylthio-D-ribose. 5'-Methylthioadenosine + H2O <=> Adenine + 5-Methylthio-D-ribose (R01401, EC 3.2.2.9). Catalysed by adenosylhomocysteine nucleosidase: U0030_05295.
5'-Methylthioadenosine => S-Methyl-5-thio-D-ribose 1-phosphate. 5'-Methylthioadenosine + Orthophosphate <=> Adenine + S-Methyl-5-thio-D-ribose 1-phosphate (R01402, EC 2.4.2.28). Catalysed by purine-nucleoside/S-methyl-5'-thioadenosine phosphorylase / adenosine deaminase: U0030_11305.
4-Methylthio-2-oxobutanoic acid => L-Methionine. 4-Methylthio-2-oxobutanoic acid + L-Glutamate <=> L-Methionine + 2-Oxoglutarate (R07396, EC 2.6.1.57). Catalysed by aromatic-amino-acid transaminase: U0030_10860.
S-Adenosyl-L-homocysteine => S-Ribosyl-L-homocysteine. S-Adenosyl-L-homocysteine + H2O <=> S-Ribosyl-L-homocysteine + Adenine (R00194, EC 3.2.2.9). Catalysed by adenosylhomocysteine nucleosidase: U0030_05295.
L-Cystathionine <=> L-Cysteine. L-Cystathionine + H2O <=> L-Cysteine + Ammonia + 2-Oxobutanoate (R01001, EC 4.4.1.1). Catalysed by cystathionine gamma-lyase: U0030_05135.
L-Serine <=> O-Acetyl-L-serine. L-Serine + Acetyl-CoA <=> O-Acetyl-L-serine + CoA (R00586, EC 2.3.1.30). Catalysed by serine O-acetyltransferase: cysE (U0030_05195).
L-Methionine => Methanethiol. L-Methionine + H2O <=> Methanethiol + Ammonia + 2-Oxobutanoate (R00654, EC 4.4.1.11). Catalysed by methionine-gamma-lyase: U0030_14800.
Methanethiol => L-Methionine. O-Acetyl-L-homoserine + Methanethiol <=> L-Methionine + Acetate (R00651, EC 2.5.1.49). Catalysed by O-acetylhomoserine (thiol)-lyase: U0030_10460.
L-Homoserine => O-Acetyl-L-homoserine. Acetyl-CoA + L-Homoserine <=> CoA + O-Acetyl-L-homoserine (R01776, EC 2.3.1.31). Catalysed by homoserine O-acetyltransferase/O-succinyltransferase: U0030_02990.
O-Acetyl-L-homoserine => L-Homocysteine. O-Acetyl-L-homoserine + Hydrogen sulfide <=> L-Homocysteine + Acetate (R01287, EC 2.5.1.49). Catalysed by O-acetylhomoserine (thiol)-lyase: U0030_10460.
O-Acetyl-L-homoserine => L-Homocysteine. O-Acetyl-L-homoserine + Thiosulfate + Thioredoxin + H+ <=> L-Homocysteine + Sulfite + Thioredoxin disulfide + Acetate (R02026). Catalysed by cystathionine gamma-synthase: metB; O-acetylhomoserine (thiol)-lyase: U0030_10460.
O-Acetyl-L-homoserine => L-Cystathionine. O-Acetyl-L-homoserine + L-Cysteine <=> L-Cystathionine + Acetate (R03217, EC 2.5.1.48). Catalysed by cystathionine gamma-synthase: metB.
O-Succinyl-L-homoserine => 2-Oxobutanoate. O-Succinyl-L-homoserine + H2O <=> 2-Oxobutanoate + Succinate + Ammonia (R00999, EC 2.5.1.48). Catalysed by cystathionine gamma-synthase: metB.
2-Oxobutanoate <=> (S)-2-Aminobutanoate. (S)-2-Aminobutanoate + 2-Oxoglutarate <=> 2-Oxobutanoate + L-Glutamate (R10991, EC 2.6.1.42). Catalysed by branched-chain amino acid aminotransferase: U0030_11255, U0030_16745.
(S)-2-Aminobutanoate => gamma-L-Glutamyl-L-2-aminobutyrate. ATP + L-Glutamate + (S)-2-Aminobutanoate <=> ADP + Orthophosphate + gamma-L-Glutamyl-L-2-aminobutyrate (R10993, EC 6.3.2.2). Catalysed by glutamate---cysteine ligase: U0030_01125.
O-Succinyl-L-homoserine => L-Homocysteine. O-Succinyl-L-homoserine + Hydrogen sulfide <=> L-Homocysteine + Succinate (R01288, EC 2.5.1.48). Catalysed by cystathionine gamma-synthase: metB.
L-Cysteine <=> Pyruvate. L-Cysteine + H2O <=> Hydrogen sulfide + Pyruvate + Ammonia (R00782, EC 4.4.1.1, 4.4.1.13). Catalysed by cystathionine gamma-lyase: U0030_05135; cysteine-S-conjugate beta-lyase: metC.
3-Sulfino-L-alanine => 3-Sulfinylpyruvate. 3-Sulfino-L-alanine + 2-Oxoglutarate <=> 3-Sulfinylpyruvate + L-Glutamate (R02619, EC 2.6.1.1). Catalysed by aspartate aminotransferase: U0030_09810.
Mercaptopyruvate => Pyruvate. Mercaptopyruvate + Thioredoxin <=> Hydrogen sulfide + Pyruvate + Thioredoxin disulfide (R03105, EC 2.8.1.2). Catalysed by thiosulfate/3-mercaptopyruvate sulfurtransferase: sseA (U0030_08235).
L-Cysteine <=> Mercaptopyruvate. L-Cysteine + 2-Oxoglutarate <=> Mercaptopyruvate + Glutamate (R00896, EC 2.6.1.1). Catalysed by aspartate aminotransferase: U0030_09810.
L-Cysteate <=> 3-Sulfopyruvate. L-Cysteate + 2-Oxoglutarate <=> 3-Sulfopyruvate + L-Glutamate (R02433, EC 2.6.1.1). Catalysed by aspartate aminotransferase: U0030_09810.
L-Cystine => Thiocysteine. L-Cystine + H2O <=> Pyruvate + Ammonia + Thiocysteine (R02408, EC 4.4.1.1, 4.4.1.13). Catalysed by cystathionine gamma-lyase: U0030_05135; cysteine-S-conjugate beta-lyase: metC.
O-Phospho-L-serine <=> 3-Phosphonooxypyruvate. O-Phospho-L-serine + 2-Oxoglutarate <=> 3-Phosphonooxypyruvate + L-Glutamate (R04173, EC 2.6.1.52). Catalysed by phosphoserine aminotransferase: U0030_02110.
3-Phosphonooxypyruvate <=> 3-Phospho-D-glycerate. 3-Phospho-D-glycerate + NAD+ <=> 3-Phosphonooxypyruvate + NADH + H+ (R01513, EC 1.1.1.95). Catalysed by D-3-phosphoglycerate dehydrogenase / 2-oxoglutarate reductase: serA (U0030_10765).
L-Methionine S-oxide => L-Methionine. L-Methionine + Thioredoxin disulfide + H2O <=> L-Methionine S-oxide + Thioredoxin (R02025, EC 1.8.4.14). Catalysed by L-methionine (R)-S-oxide reductase: U0030_11490.
(2R)-3-Sulfolactate <=> 3-Sulfopyruvate. (2R)-3-Sulfolactate + NAD+ <=> 3-Sulfopyruvate + NADH + H+ (R07136, EC 1.1.1.37). Catalysed by malate dehydrogenase: mdh (U0030_16405).

Other genes on the map
U0030_08150: cysteine synthase
U0030_08370: cysteine synthase
cysK (U0030_12045): (GenBank) cysteine synthase

Modules complete in this genome
Cysteine biosynthesis, serine => cysteine (M00021)
Methionine degradation (M00035)
Cysteine biosynthesis, homocysteine + serine => cysteine (M00338)
Methionine biosynthesis, aspartate => homoserine => methionine (M00017)
